Thiamine diphosphate biosynthesis in Phocaeicola coprocola

Class: Cofactor biosynthesis. Proteins placed by automatic annotation (unreviewed entries).

Sub-pathway: thiamine phosphate from 4-amino-2-methyl-5-diphosphomethylpyrimidine and 4-methyl-5-(2-phosphoethyl)-thiazole
Step 1 of 1: thiamine phosphate synthase (EC 2.5.1.3). Genes: thiE (DWY20_10775, A0A412GH26)
  4-methyl-5-(2-phosphooxyethyl)-thiazole + 4-amino-2-methyl-5-(diphosphooxymethyl)pyrimidine + H(+) = thiamine phosphate + diphosphate [RHEA:22328]
  2-(2-carboxy-4-methylthiazol-5-yl)ethyl phosphate + 4-amino-2-methyl-5-(diphosphooxymethyl)pyrimidine + 2 H(+) = thiamine phosphate + CO2 + diphosphate [RHEA:47848]
  2-[(2R,5Z)-2-carboxy-4-methylthiazol-5(2H)-ylidene]ethyl phosphate + 4-amino-2-methyl-5-(diphosphooxymethyl)pyrimidine + 2 H(+) = thiamine phosphate + CO2 + diphosphate [RHEA:47844]

Sub-pathway: thiamine diphosphate from thiamine phosphate
Step 1 of 1: thiamine-phosphate kinase (EC 2.7.4.16). Genes: thiL (DWY20_01805, A0A412GY09)
  thiamine phosphate + ATP = thiamine diphosphate + ADP [RHEA:15913]

Not placed at a step:
Member: phosphomethylpyrimidine synthase (EC 4.1.99.17). Genes: thiC (DWY20_10785, A0A412GH90)
  5-amino-1-(5-phospho-beta-D-ribosyl)imidazole + S-adenosyl-L-methionine = 4-amino-2-methyl-5-(phosphooxymethyl)pyrimidine + CO + 5'-deoxyadenosine + formate + L-methionine + 3 H(+) [RHEA:24840]
Member: thiazole synthase (EC 2.8.1.10). Genes: thiG (DWY20_10780, A0A412GHC1)
  [ThiS sulfur-carrier protein]-C-terminal-Gly-aminoethanethioate + 2-iminoacetate + 1-deoxy-D-xylulose 5-phosphate = [ThiS sulfur-carrier protein]-C-terminal Gly-Gly + 2-[(2R,5Z)-2-carboxy-4-methylthiazol-5(2H)-ylidene]ethyl phosphate + 2 H2O + H(+) [RHEA:26297]
